Pathway: Riboflavin metabolism - Natronomonas pharaonis
KEGG pathway nph00740
Organism: Natronomonas pharaonis (Prokaryotes > Archaea > Methanobacteriota > Natronomonas)
Derived from the reference map by orthology, which does not show that the pathway is active here.
Class: Metabolism > Metabolism of cofactors and vitamins

[Riboflavin biosynthesis, fungi, GTP => riboflavin/FMN/FAD (module M00911, partly present)]
Step 1: GTP => 2,5-Diamino-6-(5-phospho-D-ribosylamino)pyrimidin-4(3H)-one. Reaction R00425. No gene is listed for this step.
Step 2: 2,5-Diamino-6-(5-phospho-D-ribosylamino)pyrimidin-4(3H)-one => 2,5-Diamino-6-(5-phospho-D-ribitylamino)pyrimidin-4(3H)-one. 2,5-Diamino-6-(5-phospho-D-ribosylamino)pyrimidin-4(3H)-one + NADH + H+ <=> 2,5-Diamino-6-(5-phospho-D-ribitylamino)pyrimidin-4(3H)-one + NAD+ (R09375, EC 1.1.1.302). Catalysed by 2,5-diamino-6-(ribosylamino)-4(3H)-pyrimidinone 5'-phosphate reductase: arfC (NP_2672A). Alternatively: 2,5-Diamino-6-(5-phospho-D-ribosylamino)pyrimidin-4(3H)-one + NADPH + H+ <=> 2,5-Diamino-6-(5-phospho-D-ribitylamino)pyrimidin-4(3H)-one + NADP+ (R09376, EC 1.1.1.302). Catalysed by 2,5-diamino-6-(ribosylamino)-4(3H)-pyrimidinone 5'-phosphate reductase: arfC.
Step 3: 2,5-Diamino-6-(5-phospho-D-ribitylamino)pyrimidin-4(3H)-one => 5-Amino-6-(5'-phospho-D-ribitylamino)uracil. Reaction R09377. No gene is listed for this step.
Step 4: 5-Amino-6-(5'-phospho-D-ribitylamino)uracil => 5-Amino-6-(1-D-ribitylamino)uracil. Reaction R07280. No gene is listed for this step.
Step 5: New starting compound: D-Ribulose 5-phosphate => L-3,4-Dihydroxybutan-2-one 4-phosphate. D-Ribulose 5-phosphate <=> L-3,4-Dihydroxybutan-2-one 4-phosphate + Formate (R07281, EC 4.1.99.12). Catalysed by 3,4-dihydroxy 2-butanone 4-phosphate synthase: ribB (NP_0074A).
Step 6: 5-Amino-6-(1-D-ribitylamino)uracil + L-3,4-Dihydroxybutan-2-one 4-phosphate => 6,7-Dimethyl-8-(D-ribityl)lumazine. 5-Amino-6-(1-D-ribitylamino)uracil + L-3,4-Dihydroxybutan-2-one 4-phosphate <=> 6,7-Dimethyl-8-(D-ribityl)lumazine + 2 H2O + Orthophosphate (R04457, EC 2.5.1.78). Catalysed by 6,7-dimethyl-8-ribityllumazine synthase: ribH (NP_4412A).
Step 7: 6,7-Dimethyl-8-(D-ribityl)lumazine => Riboflavin. 2 6,7-Dimethyl-8-(D-ribityl)lumazine <=> Riboflavin + 5-Amino-6-(1-D-ribitylamino)uracil (R00066, EC 2.5.1.9). Catalysed by riboflavin synthase: ribE (NP_1356A).
Step 8: Riboflavin => FMN. Reaction R00549. No gene is listed for this step.
Step 9: FMN => FAD. ATP + FMN <=> Diphosphate + FAD (R00161, EC 2.7.7.2). Catalysed by FAD synthetase: ribL (NP_3220A).

[Further reactions]
* GTP => 2-Amino-5-formylamino-6-(5-phospho-D-ribosylamino)pyrimidin-4(3H)-one. GTP + 3 H2O <=> 2-Amino-5-formylamino-6-(5-phospho-D-ribosylamino)pyrimidin-4(3H)-one + 2 Orthophosphate (R07306, EC 3.5.4.29). Catalysed by GTP cyclohydrolase IIa: arfA (NP_4142A).
* Riboflavin => FMN. CTP + Riboflavin <=> CDP + FMN (R08574, EC 2.7.1.161). Catalysed by riboflavin kinase, archaea type: ribK (NP_0072A).
* Dimethylallyl diphosphate => Dimethylallyl phosphate. Dimethylallyl diphosphate + H2O <=> Dimethylallyl phosphate + Orthophosphate (R12896, EC 3.6.1.-). Catalysed by ADP-ribose diphosphatase: NP_0392A, NP_3054A.
* Prenol => Dimethylallyl phosphate. Prenol + ATP <=> Dimethylallyl phosphate + ADP (R12897, EC 2.7.1.-). Catalysed by hydroxyethylthiazole kinase: thiM (NP_4052A).
